Pathway: Nitrogen metabolism - Formica exsecta (narrow-headed ant)
KEGG pathway fex00910
Organism: Formica exsecta (narrow-headed ant) (Eukaryotes > Animals > Insects > Hymenoptera)
Derived from the reference map by orthology, which does not show that the pathway is active here.
Class: Metabolism > Energy metabolism

[Reactions]
* Ammonia => L-Glutamine. ATP + L-Glutamate + Ammonia <=> ADP + Orthophosphate + L-Glutamine (R00253, EC 6.3.1.2). Catalysed by glutamine synthetase: Gs2 (115238732).
* L-Glutamate <=> Ammonia. L-Glutamate + NAD+ + H2O <=> 2-Oxoglutarate + Ammonia + NADH + H+ (R00243, EC 1.4.1.3). Catalysed by glutamate dehydrogenase (NAD(P)+): Gdh (115232720).
* L-Glutamate <=> Ammonia. L-Glutamate + NADP+ + H2O <=> 2-Oxoglutarate + Ammonia + NADPH + H+ (R00248, EC 1.4.1.3). Catalysed by glutamate dehydrogenase (NAD(P)+): Gdh.
* L-Glutamine => L-Glutamate. 2 L-Glutamate + NAD+ <=> L-Glutamine + 2-Oxoglutarate + NADH + H+ (R00093, EC 1.4.1.14). Catalysed by glutamate synthase (NADH): 115245214.
* CO2 => HCO3-. HCO3- + H+ <=> CO2 + H2O (R10092, EC 4.2.1.1). Catalysed by carbonic anhydrase: 115234708, 115234738, CAH1 (115236633), 115240847, 115240866, 115241692, 115241874; carbonic anhydrase: CAHbeta (115234671); carbonic anhydrase 2: 115234707.
